A KEGG organism pathway
Organism: Alteromonas naphthalenivorans (Prokaryotes > Bacteria > other Gammaproteobacteria > Alteromonas)
Projected from a reference pathway through KEGG orthologs, so not all of it need apply to this organism.

[Reaction sequence 1]
1. L-Serine <=> O-Acetyl-L-serine. L-Serine + Acetyl-CoA <=> O-Acetyl-L-serine + CoA (R00586, EC 2.3.1.30). Catalysed by serine O-acetyltransferase: ambt_03665, ambt_03855, ambt_11250, ambt_10610, ambt_17500.
2. O-Acetyl-L-serine + Hydrogen sulfide => L-Cysteine. O-Acetyl-L-serine + Hydrogen sulfide <=> L-Cysteine + Acetate (R00897, EC 2.5.1.47). Catalysed by cysteine synthase: ambt_08995, ambt_19225.

[Reaction sequence 2 (genes listed for only part of it)]
1. L-Aspartate => 4-Phospho-L-aspartate. ATP + L-Aspartate <=> ADP + 4-Phospho-L-aspartate (R00480, EC 2.7.2.4). Catalysed by aspartate kinase: ambt_14820; bifunctional aspartokinase / homoserine dehydrogenase 1: thrA (ambt_01950).
2. 4-Phospho-L-aspartate => L-Aspartate 4-semialdehyde. L-Aspartate 4-semialdehyde + Orthophosphate + NADP+ <=> 4-Phospho-L-aspartate + NADPH + H+ (R02291, EC 1.2.1.11). Catalysed by aspartate-semialdehyde dehydrogenase: ambt_11965, ambt_05050.
3. L-Aspartate 4-semialdehyde <=> L-Homoserine. L-Homoserine + NAD+ <=> L-Aspartate 4-semialdehyde + NADH + H+ (R01773, EC 1.1.1.3). Catalysed by bifunctional aspartokinase / homoserine dehydrogenase 1: thrA. Alternatively: L-Homoserine + NADP+ <=> L-Aspartate 4-semialdehyde + NADPH + H+ (R01775, EC 1.1.1.3). Catalysed by bifunctional aspartokinase / homoserine dehydrogenase 1: thrA.
4. L-Homoserine <=> O-Succinyl-L-homoserine. Succinyl-CoA + L-Homoserine <=> CoA + O-Succinyl-L-homoserine (R01777, EC 2.3.1.46). Catalysed by homoserine O-acetyltransferase/O-succinyltransferase: ambt_11545; homoserine O-succinyltransferase/O-acetyltransferase: ambt_13160.
5. O-Succinyl-L-homoserine => L-Cystathionine. Reaction R03260. No gene is listed for this step.
6. From the product of step 3: L-Homoserine => O-Phospho-L-homoserine. ATP + L-Homoserine <=> ADP + O-Phospho-L-homoserine (R01771, EC 2.7.1.39). Catalysed by homoserine kinase: ambt_01955.
7. O-Phospho-L-homoserine => L-Cystathionine. Reaction R13363. No gene is listed for this step.
8. L-Cystathionine => L-Homocysteine. L-Cystathionine + H2O <=> L-Homocysteine + Ammonia + Pyruvate (R01286, EC 4.4.1.13). Catalysed by cysteine-S-conjugate beta-lyase: ambt_01500, ambt_08350.
9. L-Homocysteine => L-Methionine. 5-Methyltetrahydrofolate + L-Homocysteine <=> Tetrahydrofolate + L-Methionine (R00946, EC 2.1.1.13). Catalysed by 5-methyltetrahydrofolate--homocysteine methyltransferase: ambt_13150. Alternatively: 5-Methyltetrahydropteroyltri-L-glutamate + L-Homocysteine <=> Tetrahydropteroyltri-L-glutamate + L-Methionine (R04405, EC 2.1.1.14). Catalysed by 5-methyltetrahydropteroyltriglutamate--homocysteine methyltransferase: ambt_09350.

[Reaction sequence 3 (genes listed for only part of it)]
1. L-Methionine => S-Adenosyl-L-methionine. Orthophosphate + Diphosphate + S-Adenosyl-L-methionine <=> ATP + L-Methionine + H2O (R00177, EC 2.5.1.6). Catalysed by S-adenosylmethionine synthetase: ambt_14405.
2. S-Adenosyl-L-methionine => S-Adenosyl-L-homocysteine. S-Adenosyl-L-methionine + DNA cytosine <=> S-Adenosyl-L-homocysteine + 5-Methylcytosine in DNA (R04858, EC 2.1.1.37). Catalysed by DNA (cytosine-5)-methyltransferase 1: ambt_21550.
3. S-Adenosyl-L-homocysteine => L-Homocysteine. S-Adenosyl-L-homocysteine + H2O <=> Adenosine + L-Homocysteine (R00192, EC 3.13.2.1). Catalysed by adenosylhomocysteinase: ambt_01315.
4. L-Serine + L-Homocysteine => L-Cystathionine. Reaction R01290. No gene is listed for this step.

[Further reactions]
  5'-Methylthioadenosine => 5-Methylthio-D-ribose. 5'-Methylthioadenosine + H2O <=> Adenine + 5-Methylthio-D-ribose (R01401, EC 3.2.2.9). Catalysed by adenosylhomocysteine nucleosidase: ambt_01660, ambt_05800, ambt_20410.
  5'-Methylthioadenosine => S-Methyl-5-thio-D-ribose 1-phosphate. 5'-Methylthioadenosine + Orthophosphate <=> Adenine + S-Methyl-5-thio-D-ribose 1-phosphate (R01402, EC 2.4.2.28). Catalysed by purine-nucleoside/S-methyl-5'-thioadenosine phosphorylase / adenosine deaminase: ambt_04465.
  S-Adenosyl-L-homocysteine => S-Ribosyl-L-homocysteine. S-Adenosyl-L-homocysteine + H2O <=> S-Ribosyl-L-homocysteine + Adenine (R00194, EC 3.2.2.9). Catalysed by adenosylhomocysteine nucleosidase: ambt_01660, ambt_05800, ambt_20410.
  Methanethiol => L-Methionine. O-Acetyl-L-homoserine + Methanethiol <=> L-Methionine + Acetate (R00651, EC 2.5.1.49). Catalysed by O-acetylhomoserine (thiol)-lyase: ambt_09060, ambt_12260.
  L-Homoserine => O-Acetyl-L-homoserine. Acetyl-CoA + L-Homoserine <=> CoA + O-Acetyl-L-homoserine (R01776, EC 2.3.1.31). Catalysed by homoserine O-acetyltransferase/O-succinyltransferase: ambt_11545; homoserine O-succinyltransferase/O-acetyltransferase: ambt_13160.
  O-Acetyl-L-homoserine => L-Homocysteine. O-Acetyl-L-homoserine + Hydrogen sulfide <=> L-Homocysteine + Acetate (R01287, EC 2.5.1.49). Catalysed by O-acetylhomoserine (thiol)-lyase: ambt_09060, ambt_12260.
  O-Acetyl-L-homoserine => L-Homocysteine. O-Acetyl-L-homoserine + Thiosulfate + Thioredoxin + H+ <=> L-Homocysteine + Sulfite + Thioredoxin disulfide + Acetate (R02026). Catalysed by O-acetylhomoserine (thiol)-lyase: ambt_09060, ambt_12260.
  2-Oxobutanoate <=> (S)-2-Aminobutanoate. (S)-2-Aminobutanoate + 2-Oxoglutarate <=> 2-Oxobutanoate + L-Glutamate (R10991, EC 2.6.1.42). Catalysed by branched-chain amino acid aminotransferase: ambt_21780.
  (S)-2-Aminobutanoate => gamma-L-Glutamyl-L-2-aminobutyrate. ATP + L-Glutamate + (S)-2-Aminobutanoate <=> ADP + Orthophosphate + gamma-L-Glutamyl-L-2-aminobutyrate (R10993, EC 6.3.2.2). Catalysed by glutamate---cysteine ligase: ambt_12730.
  gamma-L-Glutamyl-L-2-aminobutyrate => Ophthalmate. ATP + gamma-L-Glutamyl-L-2-aminobutyrate + Glycine <=> ADP + Orthophosphate + Ophthalmate (R10994, EC 6.3.2.3). Catalysed by glutathione synthase: ambt_02065.
  L-Cysteine <=> Pyruvate. L-Cysteine + H2O <=> Hydrogen sulfide + Pyruvate + Ammonia (R00782, EC 4.4.1.13). Catalysed by cysteine-S-conjugate beta-lyase: ambt_01500, ambt_08350.
  3-Sulfino-L-alanine => 3-Sulfinylpyruvate. 3-Sulfino-L-alanine + 2-Oxoglutarate <=> 3-Sulfinylpyruvate + L-Glutamate (R02619, EC 2.6.1.1). Catalysed by aspartate aminotransferase: ambt_09075.
  Mercaptopyruvate => Pyruvate. Mercaptopyruvate + Thioredoxin <=> Hydrogen sulfide + Pyruvate + Thioredoxin disulfide (R03105, EC 2.8.1.2). Catalysed by thiosulfate/3-mercaptopyruvate sulfurtransferase: ambt_08315.
  L-Cysteine <=> Mercaptopyruvate. L-Cysteine + 2-Oxoglutarate <=> Mercaptopyruvate + Glutamate (R00896, EC 2.6.1.1). Catalysed by aspartate aminotransferase: ambt_09075.
  L-Cysteate <=> 3-Sulfopyruvate. L-Cysteate + 2-Oxoglutarate <=> 3-Sulfopyruvate + L-Glutamate (R02433, EC 2.6.1.1). Catalysed by aspartate aminotransferase: ambt_09075.
  L-Cysteine <=> D-Cysteine (R00903, EC 5.1.1.10). Catalysed by amino-acid racemase: ambt_21665.
  L-Cystine => Thiocysteine. L-Cystine + H2O <=> Pyruvate + Ammonia + Thiocysteine (R02408, EC 4.4.1.13). Catalysed by cysteine-S-conjugate beta-lyase: ambt_01500, ambt_08350.
  L-Serine => Dehydroalanine. L-Serine <=> Dehydroalanine + H2O (R00590, EC 4.3.1.17). Catalysed by L-serine dehydratase: ambt_07935.
  O-Phospho-L-serine <=> 3-Phosphonooxypyruvate. O-Phospho-L-serine + 2-Oxoglutarate <=> 3-Phosphonooxypyruvate + L-Glutamate (R04173, EC 2.6.1.52). Catalysed by phosphoserine aminotransferase: ambt_08525.
  3-Phosphonooxypyruvate <=> 3-Phospho-D-glycerate. 3-Phospho-D-glycerate + NAD+ <=> 3-Phosphonooxypyruvate + NADH + H+ (R01513, EC 1.1.1.95). Catalysed by D-3-phosphoglycerate dehydrogenase / 2-oxoglutarate reductase: ambt_02385.
  O-Phospho-L-serine => L-Cysteine. O-Phospho-L-serine + Hydrogen sulfide <=> L-Cysteine + Orthophosphate (R07274, EC 2.5.1.47). Catalysed by cysteine synthase: ambt_08995, ambt_19225.
  1-Aminocyclopropane-1-carboxylate => 2-Oxobutanoate. 1-Aminocyclopropane-1-carboxylate + H2O <=> 2-Oxobutanoate + Ammonia (R00997, EC 3.5.99.7). Catalysed by 1-aminocyclopropane-1-carboxylate deaminase: ambt_01865.
  L-Methionine S-oxide => L-Methionine. L-Methionine + Thioredoxin disulfide + H2O <=> L-Methionine S-oxide + Thioredoxin (R02025, EC 1.8.4.14). Catalysed by L-methionine (R)-S-oxide reductase: ambt_08010.
  (2R)-3-Sulfolactate <=> 3-Sulfopyruvate. (2R)-3-Sulfolactate + NAD+ <=> 3-Sulfopyruvate + NADH + H+ (R07136, EC 1.1.1.37). Catalysed by malate dehydrogenase: ambt_00415.

Name of this pathway: Cysteine and methionine metabolism - Alteromonas naphthalenivorans
KEGG pathway alt00270
Class: Metabolism > Amino acid metabolism

[Modules complete in this genome]
  Cysteine biosynthesis, serine => cysteine (M00021)
